Organism: Streptomyces showdoensis. Proteins placed by automatic annotation (unreviewed entries).

Sub-pathway: 2-oxobutanoate from pyruvate
Step 1 of 3: (R)-citramalate synthase (EC 2.3.3.21). Genes: VO63_00430 (A0A2P2GW52)
  pyruvate + acetyl-CoA + H2O = (3R)-citramalate + CoA + H(+) [RHEA:19045]

Sub-pathway: L-isoleucine from 2-oxobutanoate
Step 1 of 4: acetolactate synthase (EC 2.2.1.6). Genes: VO63_00330 (A0A2P2GW23), VO63_00325 (A0A2P2GW28)
  2 pyruvate + H(+) = (2S)-2-acetolactate + CO2 [RHEA:25249]
Step 2 of 4: ketol-acid reductoisomerase (NADP(+)) (EC 1.1.1.86); ketol-acid reductoisomerase [NAD(P)(+)] (EC 1.1.1.383). Genes: ilvC (VO63_00335, A0A2P2GXM1)
  (2R)-2,3-dihydroxy-3-methylbutanoate + NADP(+) = (2S)-2-acetolactate + NADPH + H(+) [RHEA:22068]
  (2R,3R)-2,3-dihydroxy-3-methylpentanoate + NADP(+) = (S)-2-ethyl-2-hydroxy-3-oxobutanoate + NADPH + H(+) [RHEA:13493]
Step 4 of 4: branched-chain-amino-acid transaminase (EC 2.6.1.42). Genes: VO63_00395 (A0A2P2GW56)
  L-valine + 2-oxoglutarate = 3-methyl-2-oxobutanoate + L-glutamate [RHEA:24813]
  L-isoleucine + 2-oxoglutarate = (S)-3-methyl-2-oxopentanoate + L-glutamate [RHEA:24801]
  L-leucine + 2-oxoglutarate = 4-methyl-2-oxopentanoate + L-glutamate [RHEA:18321]

Pathway: L-isoleucine biosynthesis (amino-acid biosynthesis) in Streptomyces showdoensis.
